Organism: Deinococcus arcticus. Proteins placed by automatic annotation (unreviewed entries).

Sub-pathway: UMP from uracil
Step 1 of 1: uracil phosphoribosyltransferase (EC 2.4.2.9). Genes: upp (C8263_02120, A0A2T3WD70)
  UMP + diphosphate = 5-phospho-alpha-D-ribose 1-diphosphate + uracil [RHEA:13017]

Sub-pathway: UMP from uridine
Step 1 of 1: uridine/cytidine kinase (EC 2.7.1.48). Genes: udk (C8263_06490, A0A2T3WAT9)
  uridine + ATP = UMP + ADP + H(+) [RHEA:16825]
  cytidine + ATP = CMP + ADP + H(+) [RHEA:24674]

Pathway: UMP biosynthesis via salvage pathway (pyrimidine metabolism) in Deinococcus arcticus.
